DTDP-L-rhamnose biosynthesis in Thermococcus aciditolerans

Class: Carbohydrate biosynthesis. Proteins placed by automatic annotation (unreviewed entries).

Member: dTDP-4-dehydrorhamnose 3,5-epimerase (EC 5.1.3.13). Genes: rfbC (FPV09_07605, A0A5C0SML5)
  dTDP-4-dehydro-6-deoxy-alpha-D-glucose = dTDP-4-dehydro-beta-L-rhamnose [RHEA:16969]
